Trehalose biosynthesis in Acetobacter oeni

Class: Glycan biosynthesis. Proteins placed by automatic annotation (unreviewed entries).

Member: trehalose-phosphatase (EC 3.1.3.12). Genes: otsB (AOE01nite_26430, A0A511XNA8)
  alpha,alpha-trehalose 6-phosphate + H2O = alpha,alpha-trehalose + phosphate [RHEA:23420]
Other members. Genes: AOE01nite_02830 (A0A511XGK2)
